Entner-Doudoroff pathway in Nocardioides ginsengisegetis

Class: Carbohydrate metabolism. Proteins placed by automatic annotation (unreviewed entries).

Member: phosphogluconate dehydratase (EC 4.2.1.12). Genes: edd (FB382_003380, A0A7W3J2R7)
  6-phospho-D-gluconate = 2-dehydro-3-deoxy-6-phospho-D-gluconate + H2O [RHEA:17277]
